S-adenosyl-L-methionine biosynthesis in Dehalogenimonas alkenigignens

Class: Amino-acid biosynthesis. Proteins placed by automatic annotation (unreviewed entries).

Sub-pathway: S-adenosyl-L-methionine from L-methionine
Step 1 of 1: methionine adenosyltransferase (EC 2.5.1.6). Genes: metK (DEALK_02950, A0A0W0GFW9)
  L-methionine + ATP + H2O = S-adenosyl-L-methionine + phosphate + diphosphate [RHEA:21080]
